One subsystem of EMBL GEMs Halomonas desiderata SP1, a genome-scale metabolic model of Halomonas desiderata SP1: 4 reactions and 4 genes.
The model file names no subsystems; reactions are grouped by the subsystem or pathway that their identifiers have in BiGG, VMH, KEGG or MetaCyc, so a group may be only a fragment of its pathway.

1. Nicotinate-mononucleotide adenylyltransferase, EC 6.3.5.1
   ATP + Deamino-NAD+ + L-Glutamine + H2O => AMP + L-Glutamate + H+ + NAD+ + Diphosphate  (cytosol)
   Genes: WP_086509909.1 or WP_086511574.1

2. Nicotinamide ribonucleotide phosphohydrolase, EC 3.1.3.5
   H2O + NMN => Phosphate + N Ribosylnicotinamide C11H15N2O5  (cytosol)
   Genes: sucC [WP_010627758_1] or C4S71_RS06030 [WP_086508273_1]

3. Nucleotide phosphatase, EC 2.4.2.1
   H+ + Nicotinate + Alpha-D-Ribose 1-phosphate => Phosphate + Nicotinate D-ribonucleoside  (cytosol)

4. Nicotinate D-ribonucleotide synthase (ATP), EC 2.7.1.173
   ATP + Nicotinate D-ribonucleoside => ADP + H+ + Nicotinate D-ribonucleotide  (cytosol)
   Genes: sucC [WP_010627758_1] or C4S71_RS06030 [WP_086508273_1]

Genes: WP_086509909.1, WP_086511574.1, sucC, C4S71_RS06030

Subsystem: NAD Metabolism